Ubiquinone biosynthesis in Falsirhodobacter algicola

Class: Cofactor biosynthesis. Proteins placed by automatic annotation (unreviewed entries).

Member: 4-hydroxybenzoate polyprenyltransferase (EC 2.5.1.39). Genes: ubiA (GR316_10380, A0A8J8MUT5)
  all-trans-octaprenyl diphosphate + 4-hydroxybenzoate = 4-hydroxy-3-(all-trans-octaprenyl)benzoate + diphosphate [RHEA:27782]
Member: 2-methoxy-6-polyprenyl-1,4-benzoquinol methylase (EC 2.1.1.201); demethylmenaquinone methyltransferase (EC 2.1.1.163). Genes: ubiE (GR316_06530, A0A8J8MT57)
  a 2-methoxy-6-(all-trans-polyprenyl)benzene-1,4-diol + S-adenosyl-L-methionine = a 5-methoxy-2-methyl-3-(all-trans-polyprenyl)benzene-1,4-diol + S-adenosyl-L-homocysteine + H(+) [RHEA:28286]
  a 2-demethylmenaquinol + S-adenosyl-L-methionine = a menaquinol + S-adenosyl-L-homocysteine + H(+) [RHEA:42640]
Member: 3-demethylubiquinol 3-O-methyltransferase (EC 2.1.1.64); 2-polyprenyl-6-hydroxyphenol methylase (EC 2.1.1.222). Genes: ubiG (GR316_07105, A0A8J8SKK7)
  a 3-demethylubiquinol + S-adenosyl-L-methionine = a ubiquinol + S-adenosyl-L-homocysteine + H(+) [RHEA:44380]
  a 3-(all-trans-polyprenyl)benzene-1,2-diol + S-adenosyl-L-methionine = a 2-methoxy-6-(all-trans-polyprenyl)phenol + S-adenosyl-L-homocysteine + H(+) [RHEA:31411]
Other members. Genes: GR316_00720 (A0A8J8MQR4), ubiB (GR316_06525, A0A8J8MSK4), GR316_09530 (A0A8J8MUG8)
